Hyaluronan biosynthesis in Sclerurus mexicanus

Class: Glycan biosynthesis. Proteins placed by automatic annotation (unreviewed entries).

Member: hyaluronan synthase (EC 2.4.1.212). Genes: Has2 (SCLMEX_R07054, A0A7K8WKQ8)
  N-acetyl-beta-D-glucosaminyl-(1->4)-[hyaluronan](n) + UDP-alpha-D-glucuronate = [hyaluronan](n+1) + UDP + H(+) [RHEA:12528]
  [hyaluronan](n) + UDP-N-acetyl-alpha-D-glucosamine = N-acetyl-beta-D-glucosaminyl-(1->4)-[hyaluronan](n) + UDP + H(+) [RHEA:20465]
